Pathway: Carotenoid biosynthesis - Haloterrigena salifodinae
KEGG pathway hsal00906
Organism: Haloterrigena salifodinae (Prokaryotes > Archaea > Methanobacteriota > Haloterrigena)
The steps and any description are KEGG's general ones. This genome's genes are matched to them by orthology.
Class: Metabolism > Metabolism of terpenoids and polyketides

## Bacterioruberin biosynthesis, archaea, lycopene => bacterioruberin (module M01041, complete in this genome)
1. Lycopene => Dihydroisopentenyldehydrorhodopin. Dimethylallyl diphosphate + Lycopene + H2O <=> Dihydroisopentenyldehydrorhodopin + Diphosphate (R12285, EC 2.5.1.150). Catalysed by lycopene elongase/hydratase (dihydrobisanhydrobacterioruberin-forming): JMJ58_15355.
2. Dihydroisopentenyldehydrorhodopin => Isopentenyldehydrorhodopin. Dihydroisopentenyldehydrorhodopin + Acceptor <=> Isopentenyldehydrorhodopin + Reduced acceptor (R12708, EC 1.3.99.37). Catalysed by 1-hydroxy-2-isopentenylcarotenoid 3,4-desaturase: crtI (JMJ58_15350).
3. Isopentenyldehydrorhodopin => Dihydrobisanhydrobacterioruberin. Dimethylallyl diphosphate + Isopentenyldehydrorhodopin + H2O <=> Dihydrobisanhydrobacterioruberin + Diphosphate (R12286, EC 2.5.1.150). Catalysed by lycopene elongase/hydratase (dihydrobisanhydrobacterioruberin-forming): JMJ58_15355.
4. Dihydrobisanhydrobacterioruberin => Bisanhydrobacterioruberin. Dihydrobisanhydrobacterioruberin + Acceptor <=> Bisanhydrobacterioruberin + Reduced acceptor (R12709, EC 1.3.99.37). Catalysed by 1-hydroxy-2-isopentenylcarotenoid 3,4-desaturase: crtI.
5. Bisanhydrobacterioruberin => Monoanhydrobacterioruberin. Monoanhydrobacterioruberin <=> Bisanhydrobacterioruberin + H2O (R12712, EC 4.2.1.161). Catalysed by bisanhydrobacterioruberin hydratase: JMJ58_15360.
6. Monoanhydrobacterioruberin => Bacterioruberin. Bacterioruberin <=> Monoanhydrobacterioruberin + H2O (R12711, EC 4.2.1.161). Catalysed by bisanhydrobacterioruberin hydratase: JMJ58_15360.

## Further reactions
* Geranylgeranyl diphosphate => Prephytoene diphosphate. 2 Geranylgeranyl diphosphate <=> Diphosphate + Prephytoene diphosphate (R02065, EC 2.5.1.32). Catalysed by 15-cis-phytoene synthase: JMJ58_15375.
* Prephytoene diphosphate => 15-cis-Phytoene. Prephytoene diphosphate <=> Diphosphate + 15-cis-Phytoene (R04218, EC 2.5.1.32). Catalysed by 15-cis-phytoene synthase: JMJ58_15375.
* Prephytoene diphosphate => 15-cis-Phytoene. Prephytoene diphosphate <=> all-trans-Phytoene + Diphosphate (R07270, EC 2.5.1.32). Catalysed by 15-cis-phytoene synthase: JMJ58_15375.

## Modules complete in this genome
* Bacterioruberin biosynthesis, archaea, lycopene => bacterioruberin (M01041)
